A KEGG organism pathway
Organism: Octopus sinensis (East Asian common octopus) (Eukaryotes > Animals > other Protostomes > Mollusks)
Derived from the reference map by orthology, which does not show that the pathway is active here.

## Reaction sequence 1
(1) L-Glutamate => 4-Aminobutanoate. L-Glutamate <=> 4-Aminobutanoate + CO2 (R00261, EC 4.1.1.15). Catalysed by glutamate decarboxylase: 115220799.
(2) 4-Aminobutanoate <=> Succinate semialdehyde. 4-Aminobutanoate + 2-Oxoglutarate <=> Succinate semialdehyde + L-Glutamate (R01648, EC 2.6.1.19). Catalysed by 4-aminobutyrate aminotransferase / (S)-3-amino-2-methylpropionate transaminase: 115223499, 115223522.
(3) Succinate semialdehyde => Succinate. Succinate semialdehyde + NAD+ + H2O <=> Succinate + NADH + H+ (R00713, EC 1.2.1.24). Catalysed by succinate-semialdehyde dehydrogenase: 115209390.

## Reaction sequence 2 (genes listed for only part of it)
(1) Acetyl-CoA <=> Acetoacetyl-CoA. 2 Acetyl-CoA <=> CoA + Acetoacetyl-CoA (R00238, EC 2.3.1.9). Catalysed by acetyl-CoA C-acetyltransferase: 115209761, 115223262, 115228439, 115228443.
(2) Acetoacetyl-CoA + Acetyl-CoA => (S)-3-Hydroxy-3-methylglutaryl-CoA. (S)-3-Hydroxy-3-methylglutaryl-CoA + CoA <=> Acetyl-CoA + H2O + Acetoacetyl-CoA (R01978, EC 2.3.3.10). Catalysed by hydroxymethylglutaryl-CoA synthase: 115226627.
(3) (S)-3-Hydroxy-3-methylglutaryl-CoA => Acetoacetate + Acetyl-CoA. (S)-3-Hydroxy-3-methylglutaryl-CoA <=> Acetyl-CoA + Acetoacetate (R01360, EC 4.1.3.4). Catalysed by hydroxymethylglutaryl-CoA lyase: 115209635.
(4) Acetoacetate <=> (R)-3-Hydroxybutanoate. (R)-3-Hydroxybutanoate + NAD+ <=> Acetoacetate + NADH + H+ (R01361, EC 1.1.1.30). Catalysed by 3-hydroxybutyrate dehydrogenase: 115212033, 115230277.
(5) From the product of step 3: Acetoacetate => Acetone. Reaction R01366. No gene is listed for this step.

## Further reactions
* Acetoacetate <=> Acetoacetyl-CoA. Succinyl-CoA + Acetoacetate <=> Succinate + Acetoacetyl-CoA (R00410, EC 2.8.3.5). Catalysed by 3-oxoacid CoA-transferase: 115224055.
* Acetoacetate => Acetoacetyl-CoA. ATP + Acetoacetate + CoA <=> AMP + Diphosphate + Acetoacetyl-CoA (R01357, EC 6.2.1.16). Catalysed by acetoacetyl-CoA synthetase: 115218123.
* Butanoyl-CoA => Crotonoyl-CoA. Butanoyl-CoA + FAD <=> FADH2 + Crotonoyl-CoA (R01175, EC 1.3.8.1). Catalysed by butyryl-CoA dehydrogenase: 115213107.
* Butanoic acid => Butanoyl-CoA. ATP + Butanoic acid + CoA <=> AMP + Diphosphate + Butanoyl-CoA (R01176, EC 6.2.1.2). Catalysed by medium-chain acyl-CoA synthetase: 115211773.
* Crotonoyl-CoA <=> (S)-3-Hydroxybutanoyl-CoA. (S)-3-Hydroxybutanoyl-CoA <=> Crotonoyl-CoA + H2O (R03026, EC 4.2.1.17). Catalysed by enoyl-CoA hydratase: 115209316.
* (S)-3-Hydroxybutanoyl-CoA <=> Acetoacetyl-CoA. (S)-3-Hydroxybutanoyl-CoA + NAD+ <=> Acetoacetyl-CoA + NADH + H+ (R01975, EC 1.1.1.35). Catalysed by 3-hydroxyacyl-CoA dehydrogenase: 115209747.
* 2-Oxoglutarate => 2-Hydroxyglutarate. 2-Hydroxyglutarate + FAD <=> 2-Oxoglutarate + FADH2 (R03534, EC 1.1.99.2). Catalysed by 2-hydroxyglutarate dehydrogenase: 115217198.

## Compounds on the reference map, across all species
Pyruvate; Acetyl-CoA; L-Glutamate; 2-Oxoglutarate; Succinate; Succinyl-CoA; Fumarate; Methanol; Butanoyl-CoA; Acetoacetate; Acetone; Succinate semialdehyde; Butanoic acid; Acetoacetyl-CoA; 4-Aminobutanoate; (S)-3-Hydroxy-3-methylglutaryl-CoA; (R)-Malate; Diacetyl; (R)-Acetoin; Crotonoyl-CoA; 4-Hydroxybutanoic acid; (R)-3-Hydroxybutanoate; (S)-3-Hydroxybutanoyl-CoA; Maleic acid; Butanal; (S)-Acetoin; Propan-2-ol; Vinylacetyl-CoA; Glutaconyl-1-CoA; Butanoylphosphate; 2-Hydroxyglutarate; (R,R)-Butane-2,3-diol; (S,S)-Butane-2,3-diol; 2-Hydroxyglutaryl-CoA; (R)-3-Hydroxybutanoyl-CoA; (R)-3-((R)-3-Hydroxybutanoyloxy)butanoate; (S)-2-Acetolactate; 1-Butanol; Poly-beta-hydroxybutyrate; 3-Butynoate; 3-Butyn-1-al; 3-Butyn-1-ol; 4-Hydroxybutyryl-CoA; Methyl acetate; meso-2,3-Butanediol; Propane; Butane

Name of this pathway: Butanoate metabolism - Octopus sinensis (East Asian common octopus)
KEGG pathway osn00650
Class: Metabolism > Carbohydrate metabolism

## Modules complete in this genome
* GABA (gamma-Aminobutyrate) shunt (M00027)

## Related pathways
* Glycolysis / Gluconeogenesis; Citrate cycle (TCA cycle); Alanine, aspartate and glutamate metabolism; Arginine and proline metabolism; Pyruvate metabolism; Vitamin B6 metabolism
